Biotin metabolism - Plasmodium vinckei vinckei
KEGG pathway pvv00780
Organism: Plasmodium vinckei vinckei (Eukaryotes > Protists > Alveolates > Apicomplexans)
Derived from the reference map by orthology, which does not show that the pathway is active here.
Class: Metabolism > Metabolism of cofactors and vitamins

Biotin (vitamin H or vitamin B7) is the essential cofactor of biotin-dependent carboxylases, such as pyruvate carboxylase and acetyl-CoA carboxylase. Mammals cannot synthesize biotin, while in bacteria, fungi, and plants it is synthesized from pimelate thioester through different pathways. In E. coli and many organisms, pimelate thioester is derived from malonyl-ACP. The pathway starts with the methylation to malonyl-ACP methyl ester, followed by the fatty acid chain elongation cycle to form pimeloyl-ACP methyl ester, which is then demethylated to form pimeloyl-ACP. Pimeloyl-ACP is converted to biotin through the final four steps in the biotin bicyclic ring assembly, which are conserved among biotin-producing organisms. In B. subtilis, biotin is derived from pimeloyl-ACP formed by oxidative cleavage of long-chain acyl-ACPs. Some bacteria synthesize biotin from pimeloyl-CoA derived from pimelate. Biotin is covalently attached to biotin-dependent carboxylase by biotin protein ligase, also known as holocarboxylase synthase in mammals, to form an active holocarboxylase. After degradation of the biotinylated carboxylase into biocytin, it is further degraded by biotinidase to release free biotin, which is recycled in holocarboxylase synthesis. Biotin is catabolized by beta-oxidation of the valeric acid side chain or oxidation of sulfur in the heterocyclic ring.

Pimeloyl-ACP biosynthesis, BioC-BioH pathway, malonyl-ACP => pimeloyl-ACP (module M00572, partly present)
Step 1: Malonyl-[acyl-carrier protein] => Malonyl-[acp] methyl ester. Reaction R09543. No gene is listed for this step.
Step 2: Malonyl-[acp] methyl ester => 3-Ketoglutaryl-[acp] methyl ester. Malonyl-[acp] methyl ester + Malonyl-[acyl-carrier protein] <=> 3-Ketoglutaryl-[acp] methyl ester + CO2 + Acyl-carrier protein (R10115, EC 2.3.1.179). Catalysed by 3-oxoacyl-[acyl-carrier-protein] synthase II: PVVCY_1102630.
Step 3: 3-Ketoglutaryl-[acp] methyl ester => 3-Hydroxyglutaryl-[acp] methyl ester. 3-Ketoglutaryl-[acp] methyl ester + NADPH + H+ <=> 3-Hydroxyglutaryl-[acp] methyl ester + NADP+ (R10116, EC 1.1.1.100). Catalysed by 3-oxoacyl-[acyl-carrier protein] reductase: PVVCY_0802130.
Step 4: 3-Hydroxyglutaryl-[acp] methyl ester => Enoylglutaryl-[acp] methyl ester. 3-Hydroxyglutaryl-[acp] methyl ester <=> Enoylglutaryl-[acp] methyl ester + H2O (R10117, EC 4.2.1.59). Catalysed by 3-hydroxyacyl-[acyl-carrier-protein] dehydratase: PVVCY_1304080.
Step 5: Enoylglutaryl-[acp] methyl ester => Glutaryl-[acp] methyl ester. Enoylglutaryl-[acp] methyl ester + NADPH + H+ <=> Glutaryl-[acp] methyl ester + NADP+ (R10118, EC 1.3.1.10). Catalysed by enoyl-[acyl-carrier protein] reductase I: PVVCY_1203080.
Step 6: Glutaryl-[acp] methyl ester => 3-Ketopimeloyl-[acp] methyl ester. Glutaryl-[acp] methyl ester + Malonyl-[acyl-carrier protein] <=> 3-Ketopimeloyl-[acp] methyl ester + CO2 + Acyl-carrier protein (R10119, EC 2.3.1.179). Catalysed by 3-oxoacyl-[acyl-carrier-protein] synthase II: PVVCY_1102630.
Step 7: 3-Ketopimeloyl-[acp] methyl ester => 3-Hydroxypimeloyl-[acp] methyl ester. 3-Ketopimeloyl-[acp] methyl ester + NADPH + H+ <=> 3-Hydroxypimeloyl-[acp] methyl ester + NADP+ (R10120, EC 1.1.1.100). Catalysed by 3-oxoacyl-[acyl-carrier protein] reductase: PVVCY_0802130.
Step 8: 3-Hydroxypimeloyl-[acp] methyl ester => Enoylpimeloyl-[acp] methyl ester. 3-Hydroxypimeloyl-[acp] methyl ester <=> Enoylpimeloyl-[acp] methyl ester + H2O (R10121, EC 4.2.1.59). Catalysed by 3-hydroxyacyl-[acyl-carrier-protein] dehydratase: PVVCY_1304080.
Step 9: Enoylpimeloyl-[acp] methyl ester => Pimeloyl-[acyl-carrier protein] methyl ester. Enoylpimeloyl-[acp] methyl ester + NADPH + H+ <=> Pimeloyl-[acyl-carrier protein] methyl ester + NADP+ (R10122, EC 1.3.1.10). Catalysed by enoyl-[acyl-carrier protein] reductase I: PVVCY_1203080.
Step 10: Pimeloyl-[acyl-carrier protein] methyl ester => Pimeloyl-[acyl-carrier protein]. Reaction R09725. No gene is listed for this step.
